Tryptophan metabolism in unclassified Clostridiales 5 (metagenomic species pangenome msp_0452)
Subsystem of Gut microbiome atlas model msp_0452, a genome-scale metabolic model of unclassified Clostridiales 5 (metagenomic species pangenome msp_0452). It holds 8 reactions.
The model file names no subsystems; reactions are grouped by the subsystem or pathway that their identifiers have in BiGG, VMH, KEGG or MetaCyc, so a group may be only a fragment of its pathway.

- H2O + L-Tryptophan → NH3 + Pyruvate + indol in the cytosol. L-Tryotophan indole-lyase (deaminating) (EC 4.1.99.1), no gene assigned.
- O2 + L-Tryptophan → H2O + CO2 + Indole-3-acetamide in the cytosol. L-Tryptophan:oxygen 2-oxidoreductase(decarboxylating) (EC 1.13.12.3), no gene assigned.
- H2O + O2 + Tryptamine → NH3 + H2O2 + Indoleacetaldehyde in the cytosol. Tryptamine:oxygen oxidoreductase(deaminating)(flavin-containing) (EC 1.4.3.4, 1.4.3.6, 1.4.3.22), no gene assigned.
- H2O + NAD + Indoleacetaldehyde → NADH + 2 H+ + Indoleacetate in the cytosol. Indole-3-acetaldehyde:NAD+ oxidoreductase (EC 1.2.1.3), no gene assigned.
- H2O + O2 + Serotonin → NH3 + H2O2 + 5-Hydroxyindoleacetaldehyde in the cytosol. 5-Hydroxytryptamine:oxygen (EC 1.4.3.4), no gene assigned.
- H2O + NAD + 5-Hydroxyindoleacetaldehyde → NADH + 2 H+ + 5-Hydroxyindoleacetate in the cytosol. 5-Hydroxyindoleacetaldehyde:NAD+ oxidoreductase (EC 1.2.1.3), no gene assigned.
- O2 + 3-Hydroxykynurenamine → NH3 + H2O2 + Quinoline-4,8-diol in the cytosol. 3-Hydroxykynurenamine:oxygen (EC 1.4.3.4), no gene assigned.
- O2 + 5-Hydroxykynurenamine → NH3 + H2O2 + Quinoline-4,6-diol in the cytosol. 5-Hydroxykynurenamine:oxygen (EC 1.4.3.4), no gene assigned.